Organism: Arachis duranensis
Source: PlantRegMap
Method: promoter motif matches that lie in conserved elements or pass the FunTFBS conservation filter

Targets with a functional binding site (FunTFBS) (7):
Aradu.6G4DC, Aradu.JTI8T, Aradu.E1ZU5, Aradu.WX32R, Aradu.N132V, Aradu.4FA9C, Aradu.25598

Targets with a motif in a conserved element (34):
Aradu.B34Y9, Aradu.32S5E, Aradu.UD5RI, Aradu.LXV06, Aradu.5FW8E, Aradu.V9MVJ, Aradu.9J7QT, Aradu.NPJ8K, Aradu.IF9NE, Aradu.95EP3, Aradu.H926S, Aradu.33RJC, Aradu.5TU8P, Aradu.N51Z3, Aradu.CSH6U, Aradu.95YUK, Aradu.Y48ZX, Aradu.096RP, Aradu.BI9F2, Aradu.I113R, Aradu.00KTA, Aradu.3IT1U, Aradu.475J2, Aradu.98TW3, Aradu.C8SSW,
Aradu.L9LFT, Aradu.ENW92, Aradu.XCN48, Aradu.IME4T, Aradu.P4XPV, Aradu.DN2D2, Aradu.R0CN0, Aradu.4Z65S, Aradu.IJ0H9

Regulon: Aradu.RJH1L targets
